EMBL GEMs Micromonospora auratinigra DSM 44815: Pentose phosphate pathway
Organism: Micromonospora auratinigra DSM 44815
9 reactions and 10 genes.
The model file names no subsystems; reactions are grouped by the subsystem or pathway that their identifiers have in BiGG, VMH, KEGG or MetaCyc, so a group may be only a fragment of its pathway.

- 2-Dehydro-3-deoxy-D-gluconate 6-phosphate => Glyceraldehyde 3-phosphate + Pyruvate in the cytosol. 2-dehydro-3-deoxy-phosphogluconate aldolase (EC 4.1.2.55), encoded by WP_091661180.1.
- Glyceraldehyde 3-phosphate + Sedoheptulose 7-phosphate <=> D-Erythrose 4-phosphate + D-Fructose 6-phosphate in the cytosol. Transaldolase (EC 2.2.1.2), encoded by WP_091663334.1.
- D-Erythrose 4-phosphate + D-Xylulose 5-phosphate <=> D-Fructose 6-phosphate + Glyceraldehyde 3-phosphate in the cytosol. Transketolase (EC 2.2.1.1), encoded by WP_091663329.1.
- Alpha-D-Ribose 5-phosphate + D-Xylulose 5-phosphate <=> Glyceraldehyde 3-phosphate + Sedoheptulose 7-phosphate in the cytosol. Transketolase (EC 2.2.1.1), encoded by WP_091663329.1.
- D-Glucose 6-phosphate + Nicotinamide adenine dinucleotide phosphate <=> 6-phospho-D-glucono-1,5-lactone + H+ + Nicotinamide adenine dinucleotide phosphate - reduced in the cytosol. Glucose 6-phosphate dehydrogenase (EC 1.1.1.49), encoded by WP_091663342.1.
- 6-phospho-D-glucono-1,5-lactone + H2O => 6-Phospho-D-gluconate + H+ in the cytosol. 6-phosphogluconolactonase (EC 3.1.1.31), encoded by WP_091663349.1 or WP_091665300.1.
- 6-Phospho-D-gluconate + Nicotinamide adenine dinucleotide phosphate => CO2 + Nicotinamide adenine dinucleotide phosphate - reduced + D-Ribulose 5-phosphate in the cytosol. Phosphogluconate dehydrogenase (EC 1.1.1.44), encoded by WP_091664859.1 or WP_091667556.1.
- D-Ribulose 5-phosphate <=> D-Xylulose 5-phosphate in the cytosol. Ribulose 5-phosphate 3-epimerase (EC 5.1.3.1), encoded by WP_091656788.1.
- Alpha-D-Ribose 5-phosphate <=> D-Ribulose 5-phosphate in the cytosol. Ribose-5-phosphate isomerase (EC 5.3.1.6), encoded by WP_091665075.1.

Genes: WP_091661180.1, WP_091663342.1, WP_091664859.1, WP_091667556.1, WP_091663349.1, WP_091665300.1, WP_091656788.1, WP_091665075.1, WP_091663334.1, WP_091663329.1